Phosphonate and phosphinate metabolism in beta proteobacterium CB
Subsystem of Path2Models BMID000000142292, a genome-scale metabolic model of beta proteobacterium CB. It holds 1 reaction and 1 gene.
The model assigns no subsystems; reactions are grouped by the KEGG pathway of their KEGG reaction, so a group may be only a fragment of its pathway. Arrows are two-way because the pipeline did not curate directions.

- H2O + hydrogen phosphonatoacetate(2-) <=> H(+) + acetate + phosphate in the intracellular. Phosphonoacetate phosphonohydrolase (EC 3.11.1.2), encoded by D521_0564.